Organism: Chlamydomonas reinhardtii
Source: ChlamyCyc 9.0 (computationally predicted pathway/genome database)

Reactions in order:
1. uridine + H2O => D-ribofuranose + uracil (EC 3.2.2.3)
   enzyme: uridine nucleosidase, encoded by Cre06.g271050; evidence: computational
   follows step 3
2. 5-phospho-α-D-ribose 1-diphosphate + uracil => diphosphate + UMP (EC 2.4.2.9)
   enzyme: uracil phosphoribosyltransferase, encoded by Cre11.g467778, Cre13.g573800, Cre16.g681850; evidence: computational
3. UMP + H2O => uridine + phosphate (EC 3.1.3.5)
   no enzyme is linked to this step in the database
   follows step 4
4. uridine + GTP => H+ + UMP + GDP (EC 2.7.1.48)
   no enzyme is linked to this step in the database

Genes (12): Cre06.g271050, Cre11.g467778, Cre13.g573800, Cre16.g681850, Cre13.g573150, Cre03.g180550, Cre03.g171600, Cre03.g180600, Cre03.g180450, Cre10.g436500, Cre10.g456900, Cre12.g524700

Pathway name: pyrimidine salvage pathway

Identifier: PWYQT-4445
Pathway class: Pyrimidine Nucleotide Biosynthesis
Linked pathways: 5-phospho-α-D-ribose 1-diphosphate -> PRPP biosynthesis; UMP -> UMP biosynthesis I

Summary:
Supporting evidence for this pathway in Chlamydomonas reinhardtii: This pathway is on the list of Accept-If-Predicted Pathways, which includes pathways that are present widely throughout the plant kingdom. 

Summary from MetaCyc:
